A KEGG organism pathway
Organism: Leptospira noguchii (Prokaryotes > Bacteria > Spirochaetota > Leptospira)
The steps and any description are KEGG's general ones. This genome's genes are matched to them by orthology.

Reaction sequence 1
(1) 5-(2-Hydroxyethyl)-4-methylthiazole => 4-Methyl-5-(2-phosphooxyethyl)thiazole. ATP + 5-(2-Hydroxyethyl)-4-methylthiazole <=> ADP + 4-Methyl-5-(2-phosphooxyethyl)thiazole (R04448, EC 2.7.1.50). Catalysed by hydroxyethylthiazole kinase: thiM (MAL08_14155).
(2) New starting compound: 4-Amino-5-hydroxymethyl-2-methylpyrimidine => 4-Amino-2-methyl-5-(phosphooxymethyl)pyrimidine. ATP + 4-Amino-5-hydroxymethyl-2-methylpyrimidine <=> ADP + 4-Amino-2-methyl-5-(phosphooxymethyl)pyrimidine (R03471, EC 2.7.1.49). Catalysed by hydroxymethylpyrimidine/phosphomethylpyrimidine kinase: thiD (MAL08_00615).
(3) 4-Amino-2-methyl-5-(phosphooxymethyl)pyrimidine => 4-Amino-5-hydroxymethyl-2-methylpyrimidine diphosphate. ATP + 4-Amino-2-methyl-5-(phosphooxymethyl)pyrimidine <=> ADP + 4-Amino-5-hydroxymethyl-2-methylpyrimidine diphosphate (R04509, EC 2.7.4.7). Catalysed by hydroxymethylpyrimidine/phosphomethylpyrimidine kinase: thiD.
(4) 4-Amino-5-hydroxymethyl-2-methylpyrimidine diphosphate + 4-Methyl-5-(2-phosphooxyethyl)thiazole => Thiamin monophosphate. 4-Amino-5-hydroxymethyl-2-methylpyrimidine diphosphate + 4-Methyl-5-(2-phosphooxyethyl)thiazole <=> Diphosphate + Thiamin monophosphate (R03223, EC 2.5.1.3). Catalysed by thiamine-phosphate pyrophosphorylase: MAL08_08200.

Reaction sequence 2 (genes listed for only part of it)
(1) Glycine + NAD+ => ADP-5-ethyl-4-methylthiazole-2-carboxylate. Reaction R12026. No gene is listed for this step.
(2) ADP-5-ethyl-4-methylthiazole-2-carboxylate => 2-(2-Carboxy-4-methylthiazol-5-yl)ethyl phosphate. Reaction R10711. No gene is listed for this step.
(3) New starting compound: Aminoimidazole ribotide => 4-Amino-2-methyl-5-(phosphooxymethyl)pyrimidine. Aminoimidazole ribotide + S-Adenosyl-L-methionine <=> 4-Amino-2-methyl-5-(phosphooxymethyl)pyrimidine + 5'-Deoxyadenosine + L-Methionine + Formate + CO (R03472, EC 4.1.99.17). Catalysed by phosphomethylpyrimidine synthase: thiC (MAL08_04325).
(4) 4-Amino-2-methyl-5-(phosphooxymethyl)pyrimidine => 4-Amino-5-hydroxymethyl-2-methylpyrimidine diphosphate. Reaction R04509 (thiD), as in step 3 of reaction sequence 1.
(5) 4-Amino-5-hydroxymethyl-2-methylpyrimidine diphosphate + 2-(2-Carboxy-4-methylthiazol-5-yl)ethyl phosphate => Thiamin monophosphate. 4-Amino-5-hydroxymethyl-2-methylpyrimidine diphosphate + 2-(2-Carboxy-4-methylthiazol-5-yl)ethyl phosphate <=> Thiamin monophosphate + Diphosphate + CO2 (R10712, EC 2.5.1.3). Catalysed by thiamine-phosphate pyrophosphorylase: MAL08_08200.
(6) Thiamin monophosphate => Thiamin diphosphate. ATP + Thiamin monophosphate <=> ADP + Thiamin diphosphate (R00617, EC 2.7.4.16). Catalysed by thiamine-monophosphate kinase: thiL (MAL08_14380).

Further reactions
- Thiamin monophosphate => Thiamine. Thiamin monophosphate + H2O <=> Thiamine + Orthophosphate (R02135, EC 3.1.3.100). Catalysed by ribosome biogenesis GTPase / thiamine phosphate phosphatase: rsgA (MAL08_00630), rsgA (MAL08_16190).
- Thiamin diphosphate => Thiamin monophosphate. Thiamin diphosphate + H2O <=> Thiamin monophosphate + Orthophosphate (R00615, EC 3.6.1.-). Catalysed by ribosome biogenesis GTPase / thiamine phosphate phosphatase: rsgA.
- Thiamin diphosphate => Thiamin triphosphate. Thiamin diphosphate + ADP <=> Thiamin triphosphate + AMP (R11319, EC 2.7.4.3). Catalysed by adenylate kinase: MAL08_04540.
- D-Glyceraldehyde 3-phosphate + Pyruvate => 1-Deoxy-D-xylulose 5-phosphate. Pyruvate + D-Glyceraldehyde 3-phosphate <=> 1-Deoxy-D-xylulose 5-phosphate + CO2 (R05636, EC 2.2.1.7). Catalysed by 1-deoxy-D-xylulose-5-phosphate synthase: dxs (MAL08_04930).
- [Enzyme]-cysteine + L-Cysteine => [Enzyme]-S-sulfanylcysteine. [Enzyme]-cysteine + L-Cysteine <=> [Enzyme]-S-sulfanylcysteine + L-Alanine (R07460, EC 2.8.1.7). Catalysed by cysteine desulfurase: MAL08_08490.

The pathway described above: Thiamine metabolism - Leptospira noguchii
KEGG pathway lno00730
Class: Metabolism > Metabolism of cofactors and vitamins

Modules complete in this genome
- Thiamine salvage pathway, HMP/HET => TMP (M00899)
